Pathway: Carbon fixation in photosynthetic organisms - Pseudoclavibacter triregionum
KEGG pathway psev00710
Organism: Pseudoclavibacter triregionum (Prokaryotes > Bacteria > Actinomycetota > Pseudoclavibacter)
Derived from the reference map by orthology, which does not show that the pathway is active here.
Class: Metabolism > Energy metabolism

## Reductive pentose phosphate cycle (Calvin cycle) (module M00165, partly present)
1. CO2 + D-Ribulose 1,5-bisphosphate => 3-Phospho-D-glycerate. Reaction R00024. No gene is listed for this step.
2. 3-Phospho-D-glycerate => 3-Phospho-D-glyceroyl phosphate. ATP + 3-Phospho-D-glycerate <=> ADP + 3-Phospho-D-glyceroyl phosphate (R01512, EC 2.7.2.3). Catalysed by phosphoglycerate kinase: pgk (USB125703_01849).
3. 3-Phospho-D-glyceroyl phosphate => D-Glyceraldehyde 3-phosphate. D-Glyceraldehyde 3-phosphate + Orthophosphate + NAD+ <=> 3-Phospho-D-glyceroyl phosphate + NADH + H+ (R01061, EC 1.2.1.12). Catalysed by glyceraldehyde 3-phosphate dehydrogenase (phosphorylating): gap2_1 (USB125703_01848), gap2_2 (USB125703_02068).
4. D-Glyceraldehyde 3-phosphate <=> Glycerone phosphate (R01015, EC 5.3.1.1). Catalysed by triosephosphate isomerase (TIM): tpiA (USB125703_01850).
5. D-Glyceraldehyde 3-phosphate + Glycerone phosphate => D-Fructose 1,6-bisphosphate. D-Fructose 1,6-bisphosphate <=> Glycerone phosphate + D-Glyceraldehyde 3-phosphate (R01068, EC 4.1.2.13). Catalysed by fructose-bisphosphate aldolase, class II: fba (USB125703_01334).
6. D-Fructose 1,6-bisphosphate => D-Fructose 6-phosphate. D-Fructose 1,6-bisphosphate + H2O <=> D-Fructose 6-phosphate + Orthophosphate (R00762, EC 3.1.3.11). Catalysed by fructose-1,6-bisphosphatase II: glpX (USB125703_01335).
7. D-Fructose 6-phosphate + D-Glyceraldehyde 3-phosphate <=> D-Erythrose 4-phosphate + D-Xylulose 5-phosphate (R01067, EC 2.2.1.1). Catalysed by transketolase: tkt (USB125703_01860).
8. D-Erythrose 4-phosphate + Glycerone phosphate => Sedoheptulose 1,7-bisphosphate. Sedoheptulose 1,7-bisphosphate <=> Glycerone phosphate + D-Erythrose 4-phosphate (R01829, EC 4.1.2.13). Catalysed by fructose-bisphosphate aldolase, class II: fba.
9. From the product of step 7: D-Erythrose 4-phosphate + D-Fructose 6-phosphate => Sedoheptulose 7-phosphate + D-Glyceraldehyde 3-phosphate. Sedoheptulose 7-phosphate + D-Glyceraldehyde 3-phosphate <=> D-Erythrose 4-phosphate + D-Fructose 6-phosphate (R08575, EC 2.2.1.2). Catalysed by transaldolase: tal (USB125703_01859).
10. From the product of step 8: Sedoheptulose 1,7-bisphosphate => Sedoheptulose 7-phosphate. Reaction R01845. No gene is listed for this step.
11. Sedoheptulose 7-phosphate + D-Glyceraldehyde 3-phosphate <=> D-Ribose 5-phosphate + D-Xylulose 5-phosphate (R01641, EC 2.2.1.1). Catalysed by transketolase: tkt.
12. D-Ribose 5-phosphate <=> D-Ribulose 5-phosphate (R01056, EC 5.3.1.6). Catalysed by ribose 5-phosphate isomerase B: rpiB (USB125703_00104).
13. From the product of step 11: D-Xylulose 5-phosphate => D-Ribulose 5-phosphate. D-Ribulose 5-phosphate <=> D-Xylulose 5-phosphate (R01529, EC 5.1.3.1). Catalysed by ribulose-phosphate 3-epimerase: rpe (USB125703_01802).
14. D-Ribulose 5-phosphate => D-Ribulose 1,5-bisphosphate. Reaction R01523. No gene is listed for this step.

## Further reactions
- Oxaloacetate => (S)-Malate. (S)-Malate + NAD+ <=> Oxaloacetate + NADH + H+ (R00342, EC 1.1.1.37). Catalysed by malate dehydrogenase: mdh (USB125703_00344).
